Alpha-ribazole biosynthesis in Pseudacidovorax intermedius

Class: Nucleoside biosynthesis. Proteins placed by automatic annotation (unreviewed entries).

Sub-pathway: alpha-ribazole from 5,6-dimethylbenzimidazole
Step 1 of 2: nicotinate-nucleotide--dimethylbenzimidazole phosphoribosyltransferase (EC 2.4.2.21). Genes: cobT (NS331_18220, A0A147GPU0), cobT (DFR41_11031, A0A370F846)
  5,6-dimethylbenzimidazole + nicotinate beta-D-ribonucleotide = alpha-ribazole 5'-phosphate + nicotinate + H(+) [RHEA:11196]
